Organism: Pedobacter chitinilyticus. Proteins placed by automatic annotation (unreviewed entries).

Member: lipid IVA 3-deoxy-D-manno-octulosonic acid transferase (EC 2.4.99.12). Genes: DPV69_16525 (A0A3S3SQL8)
  lipid IVA (E. coli) + CMP-3-deoxy-beta-D-manno-octulosonate = alpha-Kdo-(2->6)-lipid IVA (E. coli) + CMP + H(+) [RHEA:28066]

Pathway: LPS core biosynthesis (bacterial outer membrane biogenesis) in Pedobacter chitinilyticus.
